Organism: Candidatus Rickettsiella viridis. Proteins placed by automatic annotation (unreviewed entries).

Member: glycerol-3-phosphate dehydrogenase [NAD(P)(+)] (EC 1.1.1.94); glycerol-3-phosphate dehydrogenase (NAD(+)) (EC 1.1.1.8). Genes: gpsA (RVIR1_03190, A0A2Z5V2Y8)
  sn-glycerol 3-phosphate + NAD(+) = dihydroxyacetone phosphate + NADH + H(+) [RHEA:11092]
  sn-glycerol 3-phosphate + NADP(+) = dihydroxyacetone phosphate + NADPH + H(+) [RHEA:11096]

Pathway: glycerophospholipid metabolism (membrane lipid metabolism) in Candidatus Rickettsiella viridis.
